Organism: Erigeron canadensis
Source: MapMan bin assignment (PLAZA 5.0)

Genes assigned to this bin (2):
- ECA234G0163
- ECA240G4101

MapMan bin: Cellular respiration > tricarboxylic acid cycle > mitochondrial NAD-dependent malate dehydrogenase
Identifier: 2.3.8
Parent bin: Cellular respiration > tricarboxylic acid cycle
